# Lysine biosynthesis - Desulfobulbus propionicus
KEGG pathway dpr00300
Organism: Desulfobulbus propionicus (Prokaryotes > Bacteria > Thermodesulfobacteriota > Desulfobulbus)
The steps and any description are KEGG's general ones. This genome's genes are matched to them by orthology.
Class: Metabolism > Amino acid metabolism

Lysine biosynthesis, DAP aminotransferase pathway, aspartate => lysine (module M00527, complete in this genome)
(1) L-Aspartate => 4-Phospho-L-aspartate. ATP + L-Aspartate <=> ADP + 4-Phospho-L-aspartate (R00480, EC 2.7.2.4). Catalysed by aspartate kinase: Despr_1775.
(2) 4-Phospho-L-aspartate => L-Aspartate 4-semialdehyde. L-Aspartate 4-semialdehyde + Orthophosphate + NADP+ <=> 4-Phospho-L-aspartate + NADPH + H+ (R02291, EC 1.2.1.11). Catalysed by aspartate-semialdehyde dehydrogenase: Despr_0911.
(3) L-Aspartate 4-semialdehyde => (2S,4S)-4-Hydroxy-2,3,4,5-tetrahydrodipicolinate. L-Aspartate 4-semialdehyde + Pyruvate <=> (2S,4S)-4-Hydroxy-2,3,4,5-tetrahydrodipicolinate + H2O (R10147, EC 4.3.3.7). Catalysed by 4-hydroxy-tetrahydrodipicolinate synthase: Despr_0522.
(4) (2S,4S)-4-Hydroxy-2,3,4,5-tetrahydrodipicolinate => 2,3,4,5-Tetrahydrodipicolinate. 2,3,4,5-Tetrahydrodipicolinate + NAD+ + H2O <=> (2S,4S)-4-Hydroxy-2,3,4,5-tetrahydrodipicolinate + NADH + H+ (R04198, EC 1.17.1.8). Catalysed by 4-hydroxy-tetrahydrodipicolinate reductase: Despr_0523. Alternatively: 2,3,4,5-Tetrahydrodipicolinate + NADP+ + H2O <=> (2S,4S)-4-Hydroxy-2,3,4,5-tetrahydrodipicolinate + NADPH + H+ (R04199, EC 1.17.1.8). Catalysed by 4-hydroxy-tetrahydrodipicolinate reductase: Despr_0523.
(5) 2,3,4,5-Tetrahydrodipicolinate <=> LL-2,6-Diaminoheptanedioate. LL-2,6-Diaminoheptanedioate + 2-Oxoglutarate <=> 2,3,4,5-Tetrahydrodipicolinate + L-Glutamate + H2O (R07613, EC 2.6.1.83). Catalysed by LL-diaminopimelate aminotransferase: Despr_3323.
(6) LL-2,6-Diaminoheptanedioate <=> meso-2,6-Diaminoheptanedioate (R02735, EC 5.1.1.7). Catalysed by diaminopimelate epimerase: Despr_0521.
(7) meso-2,6-Diaminoheptanedioate => L-Lysine. meso-2,6-Diaminoheptanedioate <=> L-Lysine + CO2 (R00451, EC 4.1.1.20). Catalysed by diaminopimelate decarboxylase: Despr_2289, Despr_2324.

Further reactions
2-Oxoadipate <=> L-2-Aminoadipate. L-2-Aminoadipate + 2-Oxoglutarate <=> 2-Oxoadipate + L-Glutamate (R01939, EC 2.6.1.39). Catalysed by 2-aminoadipate transaminase: Despr_2372.
N-Succinyl-2-L-amino-6-oxoheptanedioate <=> N-Succinyl-LL-2,6-diaminoheptanedioate. N-Succinyl-LL-2,6-diaminoheptanedioate + 2-Oxoglutarate <=> N-Succinyl-2-L-amino-6-oxoheptanedioate + L-Glutamate (R04475, EC 2.6.1.17). Catalysed by acetylornithine/N-succinyldiaminopimelate aminotransferase: Despr_0515.
meso-2,6-Diaminoheptanedioate => UDP-N-acetylmuramoyl-L-alanyl-gamma-D-glutamyl-meso-2,6-diaminopimelate. ATP + UDP-N-acetylmuramoyl-L-alanyl-D-glutamate + meso-2,6-Diaminoheptanedioate <=> ADP + Orthophosphate + UDP-N-acetylmuramoyl-L-alanyl-gamma-D-glutamyl-meso-2,6-diaminopimelate (R02788, EC 6.3.2.13). Catalysed by MurE/MurF fusion protein: Despr_0690.
UDP-N-acetylmuramoyl-L-alanyl-gamma-D-glutamyl-meso-2,6-diaminopimelate => UDP-N-acetylmuramoyl-L-alanyl-D-glutamyl-6-carboxy-L-lysyl-D-alanyl-D-alanine. ATP + UDP-N-acetylmuramoyl-L-alanyl-gamma-D-glutamyl-meso-2,6-diaminopimelate + D-Alanyl-D-alanine <=> ADP + Orthophosphate + UDP-N-acetylmuramoyl-L-alanyl-D-glutamyl-6-carboxy-L-lysyl-D-alanyl-D-alanine (R04617, EC 6.3.2.10). Catalysed by MurE/MurF fusion protein: Despr_0690.
L-Homoserine <=> L-Aspartate 4-semialdehyde. L-Homoserine + NAD+ <=> L-Aspartate 4-semialdehyde + NADH + H+ (R01773, EC 1.1.1.3). Catalysed by homoserine dehydrogenase: Despr_2571.
L-Homoserine <=> L-Aspartate 4-semialdehyde. L-Homoserine + NADP+ <=> L-Aspartate 4-semialdehyde + NADPH + H+ (R01775, EC 1.1.1.3). Catalysed by homoserine dehydrogenase: Despr_2571.

Other genes on the map
Despr_1530: hypothetical protein [K05826]

Compounds on the reference map, across all species
Acetyl-CoA; 2-Oxoglutarate; L-Lysine; L-Aspartate; L-Homoserine; 2-Oxoadipate; L-Aspartate 4-semialdehyde; N6-(L-1,3-Dicarboxypropyl)-L-lysine; LL-2,6-Diaminoheptanedioate; meso-2,6-Diaminoheptanedioate; L-2-Aminoadipate; (R)-2-Hydroxybutane-1,2,4-tricarboxylate; 4-Phospho-L-aspartate; L-2-Amino-6-oxoheptanedioate; 2,3,4,5-Tetrahydrodipicolinate; (Z)-But-1-ene-1,2,4-tricarboxylate; L-2-Aminoadipate 6-semialdehyde; N6-Acetyl-LL-2,6-diaminoheptanedioate; N-Succinyl-LL-2,6-diaminoheptanedioate; N-Succinyl-2-L-amino-6-oxoheptanedioate; UDP-N-acetylmuramoyl-L-alanyl-gamma-D-glutamyl-meso-2,6-diaminopimelate; UDP-N-acetylmuramoyl-L-alanyl-D-glutamyl-6-carboxy-L-lysyl-D-alanyl-D-alanine; alpha-Aminoadipoyl-S-acyl enzyme; N-Acetyl-L-2-amino-6-oxopimelate; L-2-Aminoadipate adenylate; Homoisocitrate; L-Pyrrolysine; LysW-gamma-L-alpha-aminoadipate; LysW-gamma-L-alpha-aminoadipyl 6-phosphate; LysW-gamma-L-alpha-aminoadipate 6-semialdehyde; LysW-gamma-L-lysine; (2S,4S)-4-Hydroxy-2,3,4,5-tetrahydrodipicolinate; (2R,3R)-3-Methylornithine; (2R,3R)-3-Methylornithinyl-N6-lysine; (2R,3R)-3-Methylglutamyl-5-semialdehyde-N6-lysine

Modules complete in this genome
Lysine biosynthesis, DAP aminotransferase pathway, aspartate => lysine (M00527)

Related pathways
Glycolysis / Gluconeogenesis; Citrate cycle (TCA cycle); Alanine, aspartate and glutamate metabolism; Glycine, serine and threonine metabolism; Lysine degradation; Peptidoglycan biosynthesis; Pyruvate metabolism
